One subsystem of EMBL GEMs Amorphus coralli DSM 19760, a genome-scale metabolic model of Amorphus coralli DSM 19760: 38 reactions and 30 genes.
The model file names no subsystems; reactions are grouped by the subsystem or pathway that their identifiers have in BiGG, VMH, KEGG or MetaCyc, so a group may be only a fragment of its pathway.

1. Calcium (Ca+2) transport out via proton antiport (periplasm)
   Calcium [cytosol] + H+ [periplasm] -> H+ [cytosol] + Calcium [periplasm]
   Genes: WP_018700850.1

2. Calcium / sodium antiporter (1:1)
   Calcium [cytosol] + Sodium [periplasm] <-> Sodium [cytosol] + Calcium [periplasm]
   Genes: WP_026318927.1

3. Chloride transport out via proton antiport (2:1) (periplasm)
   H+ [cytosol] + 2 Chloride [periplasm] -> 2 Chloride [cytosol] + H+ [periplasm]
   Genes: WP_018697933.1 or WP_018700005.1

4. Cuprous Oxidase (Cu+1), EC 1.16.3
   4 Cu+ + 4 H+ + O2 -> 4 Cu2+ + 2 H2O  (periplasm)
   Genes: WP_018700194.1

5. Copper transport in via permease (no H+)
   Cu2+ [periplasm] -> Cu2+ [cytosol]

6. Copper (Cu+2) ABC transporter (periplasm), EC 3.6.3.4
   ATP [cytosol] + Cu2+ [cytosol] + H2O [cytosol] -> ADP [cytosol] + H+ [cytosol] + Phosphate [cytosol] + Cu2+ [periplasm]
   Genes: WP_018700176.1

7. FMNH2-dependent monooxygenase, EC 1.14.14.5
   Reduced FMN + Isethionic acid + O2 -> FMN + Glycolaldehyde + H+ + H2O + Sulfite  (cytosol)
   Genes: WP_018700346.1

8. FMNH2-dependent monooxygenase (methanesulfonate), EC 1.14.14.5
   Reduced FMN + Methanesulfonate + O2 -> Formaldehyde + FMN + H+ + H2O + Sulfite  (cytosol)
   Genes: WP_018700346.1

9. FMNH2-dependent monooxygenase (ethanesulfonate)
   Ethanesulfonate + Reduced FMN + O2 -> Acetaldehyde + FMN + H+ + H2O + Sulfite  (cytosol)
   Genes: WP_018700346.1

10. FMNH2-dependent monooxygenase (butanesulfonate), EC 1.14.14.5
   Butanesulfonate + Reduced FMN + O2 -> Butanal + FMN + H+ + H2O + Sulfite  (cytosol)
   Genes: WP_018700346.1

11. FMNH2-dependent monooxygenase (sulfoacetate)
   Reduced FMN + O2 + Sulfoacetate -> FMN + Glyoxylate + H+ + H2O + Sulfite  (cytosol)
   Genes: WP_018700346.1

12. Magnesium (+2) transport in via diffusion
   Magnesium [periplasm] -> Magnesium [cytosol]
   Genes: WP_018698597.1

13. Magnesium (Mg+2) ABC transporter (ubtake, periplasm), EC 3.6.3.2
   ATP [cytosol] + H2O [cytosol] + Magnesium [periplasm] -> ADP [cytosol] + H+ [cytosol] + Magnesium [cytosol] + Phosphate [cytosol]
   Genes: WP_018700520.1

14. Sodium transport out via proton antiport (cytoplasm to periplasm)
   Sodium [cytosol] + H+ [periplasm] -> H+ [cytosol] + Sodium [periplasm]
   Genes: WP_018698073.1 or WP_018699182.1 or WP_018700335.1 or WP_018700850.1

15. Ammonia reversible transport (periplasm)
   Ammonium [periplasm] <-> Ammonium [cytosol]
   Genes: none (spontaneous)

16. Nitrate transport in via nitrite antiport (periplasm)
   Nitrite [cytosol] + Nitrate [periplasm] -> Nitrate [cytosol] + Nitrite [periplasm]

17. O2 transport via diffusion (periplasm)
   O2 [periplasm] <-> O2 [cytosol]
   Genes: none (spontaneous)

18. Phosphate reversible transport via symport (periplasm)
   H+ [periplasm] + Phosphate [periplasm] <-> H+ [cytosol] + Phosphate [cytosol]
   Genes: WP_018700404.1

19. Salmochelin S4 Fe III transport via ABC system periplasm
   ATP [cytosol] + H2O [cytosol] + Salmochelin-S4-Fe-III [periplasm] -> ADP [cytosol] + H+ [cytosol] + Phosphate [cytosol] + Salmochelin-S4-Fe-III [cytosol]

20. Salmochelin S4 Fe III reduction Fe III unloading
   FADH2 + 2 Salmochelin-S4-Fe-III -> FAD + 2 Fe2+ + 2 H+ + 2 Salmochelin-S4  (cytosol)

21. Iron (Fe+2) transport out via proton antiport (periplasm)
   Fe2+ [cytosol] + H+ [periplasm] -> H+ [cytosol] + Fe2+ [periplasm]
   Genes: WP_018699125.1

22. Iron (II) transport via ABC system (periplasm)
   ATP [cytosol] + H2O [cytosol] + Fe2+ [periplasm] -> ADP [cytosol] + Fe2+ [cytosol] + H+ [cytosol] + Phosphate [cytosol]
   Genes: WP_018699505.1 or WP_018699613.1

23. Ferroxidase, EC 1.16.3.1
   4 Fe2+ + 4 H+ + O2 -> 4 Fe3+ + 2 H2O  (periplasm)
   Genes: WP_018700194.1

24. Iron (III) transport via ABC system (periplasm to cytoplasm), EC 3.6.3.30
   ATP [cytosol] + H2O [cytosol] + Fe3+ [periplasm] -> ADP [cytosol] + Fe3+ [cytosol] + H+ [cytosol] + Phosphate [cytosol]
   Genes: WP_018698344.1 and WP_018700322.1 and WP_018701042.1

25. Salmochelin S4 transport secretion periplasm
   H+ [periplasm] + Salmochelin-S4 [periplasm] -> H+ [cytosol] + Salmochelin-S4 [extracellular space]

26. Sulfate transport in via proton symport (periplasm to cytoplasm)
   H+ [periplasm] + Sulfate [periplasm] -> H+ [cytosol] + Sulfate [cytosol]

27. Cadmium (Cd+2) transport out via proton antiport (periplasm)
   Cadmium [cytosol] + H+ [periplasm] -> H+ [cytosol] + Cadmium [periplasm]
   Genes: WP_018698399.1 or WP_018699125.1

28. Cadmium (+2) transport in via permease (no H+)
   Cadmium [periplasm] -> Cadmium [cytosol]

29. Cobalt (Co+2) transport out via proton antiport (periplasm)
   Co2+ [cytosol] + H+ [periplasm] -> H+ [cytosol] + Co2+ [periplasm]
   Genes: WP_018698399.1 or WP_018699125.1

30. Cobalt transport in via permease (no H+)
   Co2+ [periplasm] -> Co2+ [cytosol]
   Genes: WP_018698597.1

31. Potassium transport in via proton symport (periplasm)
   H+ [periplasm] + Potassium [periplasm] -> H+ [cytosol] + Potassium [cytosol]
   Genes: WP_018697936.1 or WP_018698824.1

32. Potassium transport out via proton antiport (periplasm)
   Potassium [cytosol] + H+ [periplasm] -> H+ [cytosol] + Potassium [periplasm]
   Genes: WP_018698073.1 or WP_018699182.1 or WP_018700850.1 or WP_026319011.1

33. Manganese (Mn+2) transport out via proton antiport (periplasm)
   Mn2+ [cytosol] + H+ [periplasm] -> H+ [cytosol] + Mn2+ [periplasm]
   Genes: WP_018698399.1 or WP_018699125.1

34. Manganese Mn2 transport via ABC system periplasm, EC 3.6.3.35
   ATP [cytosol] + H2O [cytosol] + Mn2+ [periplasm] -> ADP [cytosol] + H+ [cytosol] + Mn2+ [cytosol] + Phosphate [cytosol]
   Genes: WP_018700538.1 and WP_018700539.1 and WP_018700540.1 and WP_018700541.1

35. Nickle (Ni+2) transport out via proton antiport (periplasm)
   Nickel [cytosol] + H+ [periplasm] -> H+ [cytosol] + Nickel [periplasm]
   Genes: WP_018698399.1 or WP_018699125.1

36. Nickel (+2) transport in via permease (no H+)
   Nickel [periplasm] -> Nickel [cytosol]
   Genes: WP_018698597.1

37. Zinc (Zn+2) transport out via proton antiport (periplasm)
   Zinc [cytosol] + H+ [periplasm] -> H+ [cytosol] + Zinc [periplasm]
   Genes: WP_018698399.1 or WP_018699125.1

38. Zinc (Zn+2) transport via ABC system (periplasm), EC 3.6.3.5
   ATP [cytosol] + H2O [cytosol] + Zinc [periplasm] -> ADP [cytosol] + H+ [cytosol] + Phosphate [cytosol] + Zinc [cytosol]
   Genes: WP_018699566.1 and WP_018699567.1 and WP_018699568.1

Subsystem: Inorganic Ion Transport and Metabolism